(S)-allantoin degradation in Saccharothrix ecbatanensis

Class: Nitrogen metabolism. Proteins placed by automatic annotation (unreviewed entries).

Sub-pathway: (S)-ureidoglycolate from allantoate (aminidohydrolase route)
Step 1 of 1: allantoicase (EC 3.5.3.4). Genes: alc (F4560_005119, A0A7W9HNH4)
  allantoate + H2O = (S)-ureidoglycolate + urea [RHEA:11016]
